357240.5 (emmamglass/ProbioticsAndWomensHealth): Cyanoamino acid metabolism
Organism: Franconibacter helveticus
3 reactions and 8 genes.
The model file names no subsystems; reactions are grouped by the subsystem or pathway that their identifiers have in BiGG, VMH, KEGG or MetaCyc, so a group may be only a fragment of its pathway.
Gene identifiers with a prefix, such as noa:BKM31_32915, appear to be sequence matches in KEGG and can belong to other species.

1. (R)-Prunasin beta-D-glucohydrolase (rxn15343_c), EC 3.2.1.118
   H2O + (R)-Prunasin <=> Mandelonitrile + ALPHA-D-GLUCOSE  (cytosol)
   Genes: noa:BKM31_32915 or enc:ECL_02390 or csk:ES15_1350 or edl:AAZ33_15250 or mfol:DXT68_14260 or now:GBF35_11770

2. amygdalin beta-glucosidase (rxn15387_c), EC 3.2.1.117
   (R)-Prunasin + ALPHA-D-GLUCOSE <=> (R)-Amygdalin + H2O  (cytosol)
   Genes: noa:BKM31_32915 or enc:ECL_02390 or csk:ES15_1350 or edl:AAZ33_15250 or mfol:DXT68_14260 or now:GBF35_11770

3. (5-Glutamyl)-peptide:amino-acid 5-glutamyltransferase (rxn02791_c), EC 2.3.2.2
   L-3-Cyanoalanine + L-Glutamate <=> gamma-Glutamyl-beta-cyanoalanine + H2O  (cytosol)
   Genes: bph:Bphy_4543 or cdm:AFK67_19335

Genes: noa:BKM31_32915, enc:ECL_02390, csk:ES15_1350, edl:AAZ33_15250, mfol:DXT68_14260, now:GBF35_11770, bph:Bphy_4543, cdm:AFK67_19335